Oxalate degradation in Tardiphaga robiniae

Class: Metabolic intermediate degradation. Proteins placed by automatic annotation (unreviewed entries).

Sub-pathway: CO(2) and formate from oxalate
Step 1 of 2: formyl-CoA transferase (EC 2.8.3.16). Genes: frc (A4A58_20310, A0A164AEX4)
  formyl-CoA + oxalate = oxalyl-CoA + formate [RHEA:16545]
